Organism: Fundicoccus culcitae DM20194951, genome GCF_024661895.1 (Bacilli); 5 of 24 orthologous groups of one pathway present.

- PduO, Cob(II)alamin adenosyltransferase (COG2096; EC 2.5.1.17): NRE15_RS10450 (WP_313792821.1, 195 aa), NRE15_RS11445 (WP_313793012.1, 211 aa)
- CobQ, Cobyric acid synthase (COG1492; EC 6.3.5.10): NRE15_RS10580 (WP_313792847.1, 446 aa)
- CbiB, Cobalamin biosynthesis protein CobD/CbiB (COG1270; EC 6.3.1.10): NRE15_RS10575 (WP_313792846.1, 318 aa)
- CobU, Adenosyl cobinamide kinase/adenosyl cobinamide phosphate guanylyltransferase (COG2087; EC 2.7.7.62;EC 2.7.1.156): NRE15_RS10590 (WP_313792849.1, 211 aa)
- CobS, Cobalamin synthase CobS (adenosylcobinamide-GDP ribazoletransferase) (COG0368; EC 2.7.8.26): NRE15_RS10595 (WP_313792850.1, 251 aa)
Not found in this genome: CysG (COG0007), CobF (COG2243), CobJ (COG1010), CobM (COG2875), CobK (COG2099), CobL (COG2241), CobL (COG2242), CobH (COG2082), CobB (COG1797), CobN (COG1429), CobT2 (COG4547), BtuR (COG2109), CobY (COG2266), CbiK (COG4822), SirB (COG2138), CbiG (COG2073), CbiD (COG1903), CobT (COG2038), CbiZ (COG1865)

Pathway or system: Cobalamine/B12 biosynthesis.
